One subsystem of EMBL GEMs Paraburkholderia acidipaludis NBRC 101816, a genome-scale metabolic model of Paraburkholderia acidipaludis NBRC 101816: 9 reactions and 4 genes.
The model file names no subsystems; reactions are grouped by the subsystem or pathway that their identifiers have in BiGG, VMH, KEGG or MetaCyc, so a group may be only a fragment of its pathway.

1. Aldehyde dehydrogenase  propanal  NAD
   H2O + NAD+ + Propanal -> 2 H+ + NADH + Propionate (n-C3:0)  (cytosol)
   Genes: WP_043201098.1

2. Aldehyde dehydrogenase  aminoacetaldehyde  NAD
   H2O + NAD+ + Aminoacetaldehyde -> Glycine + H+ + NADH  (cytosol)
   Genes: WP_043201098.1

3. Aldehyde dehydrogenase  hexanal  NAD, EC 1.2.1.3, 1.2.1.36, 1.2.1.48
   H2O + NAD+ + Hexanal -> 2 H+ + Hexanoate (n-C6:0) + NADH  (cytosol)
   Genes: WP_043201098.1

4. FORAMD, EC 3.5.1.49
   H2O + Formamide -> Formate + Ammonium  (cytosol)
   Genes: WP_027795366.1

5. Galactarate dehydratase, EC 4.2.1.42
   D Galactarate -> H2O + 5 Dehydro 4 deoxy D glucarate  (cytosol)
   Genes: WP_027796713.1

6. 5 dehydro 4 deoxyglucarate aldolase, EC 4.1.2.20
   5 Dehydro 4 deoxy D glucarate -> Pyruvate + 2 Hydroxy 3 oxopropanoate  (cytosol)

7. 2 hydroxy 3 oxopropionate reductase  NAD, EC 1.1.1, 1.1.1.60
   (R)-Glycerate + NAD+ <-> H+ + NADH + 2 Hydroxy 3 oxopropanoate  (cytosol)

8. Glyoxalate carboligase, EC 4.1.1.47
   2 Glyoxylate + H+ -> CO2 + 2 Hydroxy 3 oxopropanoate  (cytosol)
   Genes: WP_043202698.1

9. Inositol catabolic reactions  lumped
   ATP + 2-Inosose -> ADP + Dihydroxyacetone phosphate + 2 H+ + Malonate semialdehyde  (cytosol)

Genes: WP_043201098.1, WP_027795366.1, WP_027796713.1, WP_043202698.1

Subsystem: Carbohydrates and related molecules